Cysteine and methionine metabolism - Xanthomonas vesicatoria
KEGG pathway xve00270
Organism: Xanthomonas vesicatoria (Prokaryotes > Bacteria > other Gammaproteobacteria > Xanthomonas)
Derived from the reference map by orthology, which does not show that the pathway is active here.
Class: Metabolism > Amino acid metabolism

## Methionine salvage pathway (module M00034, complete in this genome)
Step 1: L-Methionine => S-Adenosyl-L-methionine. Orthophosphate + Diphosphate + S-Adenosyl-L-methionine <=> ATP + L-Methionine + H2O (R00177, EC 2.5.1.6). Catalysed by S-adenosylmethionine synthetase: BJD12_17080.
Step 2: S-Adenosyl-L-methionine => S-Adenosylmethioninamine. S-Adenosyl-L-methionine + H+ <=> S-Adenosylmethioninamine + CO2 (R00178, EC 4.1.1.50). Catalysed by S-adenosylmethionine decarboxylase: BJD12_15070.
Step 3: S-Adenosylmethioninamine => 5'-Methylthioadenosine. S-Adenosylmethioninamine + Putrescine <=> 5'-Methylthioadenosine + Spermidine (R01920, EC 2.5.1.16). Catalysed by spermidine synthase: BJD12_10480, BJD12_21345.
Step 4: 5'-Methylthioadenosine => 5-Methylthio-D-ribose. Reaction R01401. No gene is listed for this step.
Step 5: 5-Methylthio-D-ribose => S-Methyl-5-thio-D-ribose 1-phosphate. Reaction R04143. No gene is listed for this step.
- Alternative to steps 4-5: 5'-Methylthioadenosine => S-Methyl-5-thio-D-ribose 1-phosphate. 5'-Methylthioadenosine + Orthophosphate <=> Adenine + S-Methyl-5-thio-D-ribose 1-phosphate (R01402, EC 2.4.2.28). Catalysed by purine-nucleoside/S-methyl-5'-thioadenosine phosphorylase / adenosine deaminase: BJD12_06900.
Step 6: S-Methyl-5-thio-D-ribose 1-phosphate <=> S-Methyl-5-thio-D-ribulose 1-phosphate (R04420, EC 5.3.1.23). Catalysed by methylthioribose-1-phosphate isomerase: BJD12_21490.
Step 7: S-Methyl-5-thio-D-ribulose 1-phosphate => 2,3-Diketo-5-methylthiopentyl-1-phosphate. S-Methyl-5-thio-D-ribulose 1-phosphate <=> 2,3-Diketo-5-methylthiopentyl-1-phosphate + H2O (R07392, EC 4.2.1.109). Catalysed by methylthioribulose-1-phosphate dehydratase: BJD12_00630.
Step 8: 2,3-Diketo-5-methylthiopentyl-1-phosphate => 2-Hydroxy-3-keto-5-methylthiopentenyl-1-phosphate. Reaction R07393. No gene is listed for this step.
Step 9: 2-Hydroxy-3-keto-5-methylthiopentenyl-1-phosphate => 1,2-Dihydroxy-5-(methylthio)pent-1-en-3-one. Reaction R07394. No gene is listed for this step.
- Alternative to steps 8-9: 2,3-Diketo-5-methylthiopentyl-1-phosphate => 1,2-Dihydroxy-5-(methylthio)pent-1-en-3-one. 2,3-Diketo-5-methylthiopentyl-1-phosphate + H2O <=> 1,2-Dihydroxy-5-(methylthio)pent-1-en-3-one + Orthophosphate (R07395, EC 3.1.3.77). Catalysed by enolase-phosphatase E1: BJD12_00620.
Step 10: 1,2-Dihydroxy-5-(methylthio)pent-1-en-3-one => 4-Methylthio-2-oxobutanoic acid. 1,2-Dihydroxy-5-(methylthio)pent-1-en-3-one + Oxygen <=> 4-Methylthio-2-oxobutanoic acid + Formate (R07364, EC 1.13.11.54). Catalysed by 1,2-dihydroxy-3-keto-5-methylthiopentene dioxygenase: BJD12_00625.
Step 11: 4-Methylthio-2-oxobutanoic acid => L-Methionine. 4-Methylthio-2-oxobutanoic acid + L-Glutamate <=> L-Methionine + 2-Oxoglutarate (R07396, EC 2.6.1.57). Catalysed by aromatic-amino-acid transaminase: BJD12_13110.

## Methionine degradation (module M00035, complete in this genome)
Step 1: L-Methionine => S-Adenosyl-L-methionine. Reaction R00177 (BJD12_17080), as in step 1 of module M00034.
Step 2: S-Adenosyl-L-methionine => S-Adenosyl-L-homocysteine. S-Adenosyl-L-methionine + DNA cytosine <=> S-Adenosyl-L-homocysteine + 5-Methylcytosine in DNA (R04858, EC 2.1.1.37). Catalysed by DNA (cytosine-5)-methyltransferase 1: BJD12_15530, BJD12_15535.
Step 3: S-Adenosyl-L-homocysteine => L-Homocysteine. S-Adenosyl-L-homocysteine + H2O <=> Adenosine + L-Homocysteine (R00192, EC 3.13.2.1). Catalysed by adenosylhomocysteinase: BJD12_17030.
Step 4: L-Serine + L-Homocysteine => L-Cystathionine. L-Serine + L-Homocysteine <=> L-Cystathionine + H2O (R01290, EC 4.2.1.22). Catalysed by cystathionine beta-synthase: BJD12_08915.

## Methionine biosynthesis, aspartate => homoserine => methionine (module M00017, partly present)
Step 1: L-Aspartate => 4-Phospho-L-aspartate. ATP + L-Aspartate <=> ADP + 4-Phospho-L-aspartate (R00480, EC 2.7.2.4). Catalysed by bifunctional aspartokinase / homoserine dehydrogenase 1: BJD12_00525; bifunctional diaminopimelate decarboxylase / aspartate kinase: BJD12_05430.
Step 2: 4-Phospho-L-aspartate => L-Aspartate 4-semialdehyde. L-Aspartate 4-semialdehyde + Orthophosphate + NADP+ <=> 4-Phospho-L-aspartate + NADPH + H+ (R02291, EC 1.2.1.11). Catalysed by aspartate-semialdehyde dehydrogenase: BJD12_04470.
Step 3: L-Aspartate 4-semialdehyde <=> L-Homoserine. L-Homoserine + NAD+ <=> L-Aspartate 4-semialdehyde + NADH + H+ (R01773, EC 1.1.1.3). Catalysed by homoserine dehydrogenase: BJD12_06035; bifunctional aspartokinase / homoserine dehydrogenase 1: BJD12_00525. Alternatively: L-Homoserine + NADP+ <=> L-Aspartate 4-semialdehyde + NADPH + H+ (R01775, EC 1.1.1.3). Catalysed by homoserine dehydrogenase: BJD12_06035; bifunctional aspartokinase / homoserine dehydrogenase 1: BJD12_00525.
Step 4: L-Homoserine <=> O-Succinyl-L-homoserine. Succinyl-CoA + L-Homoserine <=> CoA + O-Succinyl-L-homoserine (R01777, EC 2.3.1.46). Catalysed by homoserine O-acetyltransferase/O-succinyltransferase: BJD12_02715, BJD12_06045.
Step 5: O-Succinyl-L-homoserine => L-Cystathionine. O-Succinyl-L-homoserine + L-Cysteine <=> L-Cystathionine + Succinate (R03260, EC 2.5.1.48). Catalysed by cystathionine gamma-synthase: BJD12_06040.
Step 6: From the product of step 3: L-Homoserine => O-Phospho-L-homoserine. ATP + L-Homoserine <=> ADP + O-Phospho-L-homoserine (R01771, EC 2.7.1.39). Catalysed by homoserine kinase: BJD12_00530.
Step 7: O-Phospho-L-homoserine => L-Cystathionine. Reaction R13363. No gene is listed for this step.
Step 8: L-Cystathionine => L-Homocysteine. Reaction R01286. No gene is listed for this step.
Step 9: L-Homocysteine => L-Methionine. 5-Methyltetrahydrofolate + L-Homocysteine <=> Tetrahydrofolate + L-Methionine (R00946, EC 2.1.1.13). Catalysed by 5-methyltetrahydrofolate--homocysteine methyltransferase: BJD12_21135, BJD12_21140. Alternatively: 5-Methyltetrahydropteroyltri-L-glutamate + L-Homocysteine <=> Tetrahydropteroyltri-L-glutamate + L-Methionine (R04405, EC 2.1.1.14). Catalysed by 5-methyltetrahydropteroyltriglutamate--homocysteine methyltransferase: BJD12_14295.

## Further reactions
- L-Cystathionine <=> L-Cysteine. L-Cystathionine + H2O <=> L-Cysteine + Ammonia + 2-Oxobutanoate (R01001, EC 4.4.1.1). Catalysed by cystathionine gamma-lyase: BJD12_08910.
- O-Acetyl-L-serine + Hydrogen sulfide => L-Cysteine. O-Acetyl-L-serine + Hydrogen sulfide <=> L-Cysteine + Acetate (R00897, EC 2.5.1.47). Catalysed by cysteine synthase: BJD12_07355.
- Methanethiol => L-Methionine. O-Acetyl-L-homoserine + Methanethiol <=> L-Methionine + Acetate (R00651, EC 2.5.1.49). Catalysed by O-acetylhomoserine (thiol)-lyase: BJD12_06815.
- 5'-Methylthioadenosine => 5'-S-Methyl-5'-thioinosine. 5'-Methylthioadenosine + H2O <=> 5'-S-Methyl-5'-thioinosine + Ammonia (R09660, EC 3.5.4.31). Catalysed by 5-methylthioadenosine/S-adenosylhomocysteine deaminase: BJD12_02925.
- 5'-S-Methyl-5'-thioinosine => S-Methyl-5-thio-D-ribose 1-phosphate. 5'-S-Methyl-5'-thioinosine + Orthophosphate <=> Hypoxanthine + S-Methyl-5-thio-D-ribose 1-phosphate (R09668, EC 2.4.2.44). Catalysed by 5'-methylthioinosine phosphorylase: BJD12_20060.
- 1,2-Dihydroxy-5-(methylthio)pent-1-en-3-one => 3-(Methylthio)propanoate. 1,2-Dihydroxy-5-(methylthio)pent-1-en-3-one + Oxygen <=> 3-(Methylthio)propanoate + Formate + CO (R07363, EC 1.13.11.53). Catalysed by 1,2-dihydroxy-3-keto-5-methylthiopentene dioxygenase: BJD12_00625.
- L-Homocysteine => L-Methionine. S-Methyl-L-methionine + L-Homocysteine <=> 2 L-Methionine (R11063, EC 2.1.1.10). Catalysed by homocysteine S-methyltransferase: BJD12_20375.
- S-Inosyl-L-homocysteine => S-Adenosyl-L-homocysteine. S-Adenosyl-L-homocysteine + H2O <=> S-Inosyl-L-homocysteine + Ammonia (R00193, EC 3.5.4.28). Catalysed by 5-methylthioadenosine/S-adenosylhomocysteine deaminase: BJD12_02925.
- L-Homoserine => O-Acetyl-L-homoserine. Acetyl-CoA + L-Homoserine <=> CoA + O-Acetyl-L-homoserine (R01776, EC 2.3.1.31). Catalysed by homoserine O-acetyltransferase/O-succinyltransferase: BJD12_02715, BJD12_06045.
- O-Acetyl-L-homoserine => L-Homocysteine. O-Acetyl-L-homoserine + Hydrogen sulfide <=> L-Homocysteine + Acetate (R01287, EC 2.5.1.49). Catalysed by O-acetylhomoserine (thiol)-lyase: BJD12_06815.
- O-Acetyl-L-homoserine => L-Homocysteine. O-Acetyl-L-homoserine + Thiosulfate + Thioredoxin + H+ <=> L-Homocysteine + Sulfite + Thioredoxin disulfide + Acetate (R02026). Catalysed by cystathionine gamma-synthase: BJD12_06040; O-acetylhomoserine (thiol)-lyase: BJD12_06815.
- O-Acetyl-L-homoserine => L-Cystathionine. O-Acetyl-L-homoserine + L-Cysteine <=> L-Cystathionine + Acetate (R03217, EC 2.5.1.48). Catalysed by cystathionine gamma-synthase: BJD12_06040.
- O-Succinyl-L-homoserine => 2-Oxobutanoate. O-Succinyl-L-homoserine + H2O <=> 2-Oxobutanoate + Succinate + Ammonia (R00999, EC 2.5.1.48). Catalysed by cystathionine gamma-synthase: BJD12_06040.
- 2-Oxobutanoate <=> (S)-2-Aminobutanoate. (S)-2-Aminobutanoate + 2-Oxoglutarate <=> 2-Oxobutanoate + L-Glutamate (R10991, EC 2.6.1.42). Catalysed by branched-chain amino acid aminotransferase: BJD12_17550.
- (S)-2-Aminobutanoate => gamma-L-Glutamyl-L-2-aminobutyrate. ATP + L-Glutamate + (S)-2-Aminobutanoate <=> ADP + Orthophosphate + gamma-L-Glutamyl-L-2-aminobutyrate (R10993, EC 6.3.2.2). Catalysed by glutamate---cysteine ligase: BJD12_08610.
- O-Succinyl-L-homoserine => L-Homocysteine. O-Succinyl-L-homoserine + Hydrogen sulfide <=> L-Homocysteine + Succinate (R01288, EC 2.5.1.48). Catalysed by cystathionine gamma-synthase: BJD12_06040.
- L-Cysteine <=> Pyruvate. L-Cysteine + H2O <=> Hydrogen sulfide + Pyruvate + Ammonia (R00782, EC 4.4.1.1, 4.4.1.28). Catalysed by cystathionine gamma-lyase: BJD12_08910; L-cysteine desulfidase: BJD12_09030.
- Mercaptopyruvate => Pyruvate. Mercaptopyruvate + Thioredoxin <=> Hydrogen sulfide + Pyruvate + Thioredoxin disulfide (R03105, EC 2.8.1.2). Catalysed by thiosulfate/3-mercaptopyruvate sulfurtransferase: BJD12_21280.
- L-Cysteine <=> D-Cysteine (R00903, EC 5.1.1.10). Catalysed by amino-acid racemase: BJD12_00085.
- L-Cystine => Thiocysteine. L-Cystine + H2O <=> Pyruvate + Ammonia + Thiocysteine (R02408, EC 4.4.1.1). Catalysed by cystathionine gamma-lyase: BJD12_08910.
- L-Serine => Dehydroalanine. L-Serine <=> Dehydroalanine + H2O (R00590, EC 4.3.1.17). Catalysed by L-serine dehydratase: BJD12_06025.
- O-Phospho-L-serine <=> 3-Phosphonooxypyruvate. O-Phospho-L-serine + 2-Oxoglutarate <=> 3-Phosphonooxypyruvate + L-Glutamate (R04173, EC 2.6.1.52). Catalysed by phosphoserine aminotransferase: BJD12_21580.
- 3-Phosphonooxypyruvate <=> 3-Phospho-D-glycerate. 3-Phospho-D-glycerate + NAD+ <=> 3-Phosphonooxypyruvate + NADH + H+ (R01513, EC 1.1.1.95). Catalysed by D-3-phosphoglycerate dehydrogenase / 2-oxoglutarate reductase: BJD12_00655, BJD12_12645.
- O-Phospho-L-serine => L-Cysteine. O-Phospho-L-serine + Hydrogen sulfide <=> L-Cysteine + Orthophosphate (R07274, EC 2.5.1.47). Catalysed by cysteine synthase: BJD12_07355.
- L-Methionine S-oxide => L-Methionine. L-Methionine + Thioredoxin disulfide + H2O <=> L-Methionine S-oxide + Thioredoxin (R02025, EC 1.8.4.14). Catalysed by L-methionine (R)-S-oxide reductase: BJD12_08975.
- (2R)-3-Sulfolactate <=> 3-Sulfopyruvate. (2R)-3-Sulfolactate + NAD+ <=> 3-Sulfopyruvate + NADH + H+ (R07136, EC 1.1.1.37). Catalysed by malate dehydrogenase: BJD12_17980.

## Modules complete in this genome
- Methionine degradation (M00035)
- Methionine salvage pathway (M00034)
- Cysteine biosynthesis, homocysteine + serine => cysteine (M00338)
